Alanine and Aspartate Metabolism in Haloplasma contractile SSD 17B
Subsystem of EMBL GEMs Haloplasma contractile SSD 17B, a genome-scale metabolic model of Haloplasma contractile SSD 17B. It holds 6 reactions and 6 genes.
The model file names no subsystems; reactions are grouped by the subsystem or pathway that their identifiers have in BiGG, VMH, KEGG or MetaCyc, so a group may be only a fragment of its pathway.

1. Alanine racemase, EC 5.1.1.1
   L-Alanine <=> D-Alanine  (cytosol)
   Genes: WP_008825443.1

2. E L-alanine-alpha-keto acid aminotransferase, EC 2.6.1.12
   L-Alanine + Oxaloacetate <=> L-Aspartate + Pyruvate  (cytosol)
   Genes: WP_008824848.1

3. Asparagine synthase (glutamine-hydrolysing), EC 6.3.5.4
   L-Aspartate + ATP + L-Glutamine + H2O => AMP + L-Asparagine + L-Glutamate + H+ + Diphosphate  (cytosol)
   Genes: WP_008825600.1

4. L-asparaginase, EC 3.5.1.38
   L-Asparagine + H2O => L-Aspartate + Ammonium  (cytosol)
   Genes: WP_008826135.1

5. Asparagine synthetase, EC 6.3.1.1
   L-Aspartate + ATP + Ammonium => AMP + L-Asparagine + H+ + Diphosphate  (cytosol)
   Genes: WP_008827226.1

6. L-aspartase, EC 4.3.1.1
   L-Aspartate => Fumarate + Ammonium  (cytosol)
   Genes: WP_008824824.1

Genes: WP_008825443.1, WP_008826135.1, WP_008825600.1, WP_008827226.1, WP_008824824.1, WP_008824848.1